One subsystem of AGORA2 Mycobacterium abscessus subsp bolletii BD, a genome-scale metabolic model of Mycobacterium abscessus subsp bolletii BD, version 2.01: 17 reactions and 16 genes.
Reactions are grouped by the subsystem they have in other AGORA2 strains.

1. Deoxyribokinase, EC 2.7.1.15
   ATP + 2-deoxy-D-ribose => 2-deoxy-D-ribose 5-phosphate(2-) + ADP + H+  (cytoplasm)
   Genes: Mycobacterium_abscessus_subsp_bolletii_BD__.RAST.CDS.1648

2. 2-Deoxy-D-ribose-5-phosphate acetaldehyde-lyase, EC 4.1.2.4
   2-deoxy-D-ribose 5-phosphate(2-) <=> Acetaldehyde + Glyceraldehyde 3-phosphate  (cytoplasm)
   Genes: Mycobacterium_abscessus_subsp_bolletii_BD__.RAST.CDS.4193

3. Transaldolase, EC 2.2.1.2
   Glyceraldehyde 3-phosphate + Sedoheptulose 7-phosphate <=> D-Erythrose 4-phosphate + D-Fructose 6-phosphate  (cytoplasm)
   Genes: 1091046.3.2607_41.peg

4. Sedoheptulose 1,7-bisphosphate D-glyceraldehyde-3-phosphate-lyase, EC 4.1.2.13
   Sedoheptulose 1,7-bisphosphate <=> Dihydroxyacetone phosphate + D-Erythrose 4-phosphate  (cytoplasm)
   Genes: Mycobacterium_abscessus_subsp_bolletii_BD__.RAST.CDS.4374

5. Transketolase, EC 2.2.1.1
   D-Erythrose 4-phosphate + D-xylulose 5-phosphate(2-) <=> D-Fructose 6-phosphate + Glyceraldehyde 3-phosphate  (cytoplasm)
   Genes: 1091046.3.2606_42.peg

6. Transketolase, EC 2.2.1.1
   alpha-D-Ribose 5-phosphate + D-xylulose 5-phosphate(2-) <=> Glyceraldehyde 3-phosphate + Sedoheptulose 7-phosphate  (cytoplasm)
   Genes: 1091046.3.2606_42.peg

7. ATPSedoheptulose 7-phosphate 1-phosphotransferase, EC 2.7.1.11
   ATP + Sedoheptulose 7-phosphate => ADP + H+ + Sedoheptulose 1,7-bisphosphate  (cytoplasm)
   Genes: Mycobacterium_abscessus_subsp_bolletii_BD__.RAST.CDS.3268

8. beta-D-Glucose-6-phosphateNADP+ 1-oxoreductase, EC 1.1.1.49
   beta-D-glucose 6-phosphate + NADP+ <=> 6-phospho-D-glucono-1,5-lactone + H+ + NADPH  (cytoplasm)
   Genes: 1091046.3.2608_46.peg

9. 6-Phosphogluconolactonase, EC 3.1.1.31
   6-phospho-D-glucono-1,5-lactone + H2O => 6-Phospho-D-gluconate + H+  (cytoplasm)
   Genes: 1091046.3.2610_31.peg

10. Phosphogluconate Dehydrogenase, EC 1.1.1.351, 1.1.1.44
   6-Phospho-D-gluconate + NADP+ => CO2 + NADPH + D-ribulose 5-phosphate(2-)  (cytoplasm)
   Genes: 1091046.3.2244_18.peg or 1091046.3.4953_18.peg

11. Ribulose 5-Phosphate 3-Epimerase, EC 5.1.3.1
   D-ribulose 5-phosphate(2-) <=> D-xylulose 5-phosphate(2-)  (cytoplasm)
   Genes: Mycobacterium_abscessus_subsp_bolletii_BD__.RAST.CDS.2696

12. D-Xylulose 5-phosphate D-glyceraldehyde-3-phosphate-lyase, EC 4.1.2.22
   phosphate + D-xylulose 5-phosphate(2-) => Acetyl phosphate + Glyceraldehyde 3-phosphate + H2O  (cytoplasm)
   Genes: Mycobacterium_abscessus_subsp_bolletii_BD__.RAST.CDS.2385

13. Ribose-5-Phosphate Isomerase, EC 5.3.1.6
   alpha-D-Ribose 5-phosphate <=> D-ribulose 5-phosphate(2-)  (cytoplasm)
   Genes: 1091046.3.1556_40.peg

14. glucose 6-phosphate dehydrogenase
   D-Glucose 6-phosphate + NADP+ => 6-phospho-D-glucono-1,5-lactone + H+ + NADPH  (cytoplasm)
   Genes: 1091046.3.2608_46.peg

15. gluconokinase, EC 2.7.1.12
   ATP + D-gluconate => 6-Phospho-D-gluconate + ADP + H+  (cytoplasm)
   Genes: Mycobacterium_abscessus_subsp_bolletii_BD__.RAST.CDS.3686

16. Ribokinase, EC 2.7.1.15
   ATP + D-ribose => ADP + H+ + alpha-D-Ribose 5-phosphate  (cytoplasm)
   Genes: Mycobacterium_abscessus_subsp_bolletii_BD__.RAST.CDS.1648

17. Phosphoribosylpyrophosphate Synthetase, EC 2.7.6.1
   ATP + alpha-D-Ribose 5-phosphate <=> AMP + H+ + 5-Phospho-alpha-D-ribose 1-diphosphate  (cytoplasm)
   Genes: Mycobacterium_abscessus_subsp_bolletii_BD__.RAST.CDS.955 or Mycobacterium_abscessus_subsp_bolletii_BD__.RAST.CDS.1179

Genes: Mycobacterium_abscessus_subsp_bolletii_BD__.RAST.CDS.1648, Mycobacterium_abscessus_subsp_bolletii_BD__.RAST.CDS.4193, Mycobacterium_abscessus_subsp_bolletii_BD__.RAST.CDS.4374, 1091046.3.2608_46.peg, 1091046.3.2244_18.peg, 1091046.3.4953_18.peg, Mycobacterium_abscessus_subsp_bolletii_BD__.RAST.CDS.3686, Mycobacterium_abscessus_subsp_bolletii_BD__.RAST.CDS.3268, 1091046.3.2610_31.peg, Mycobacterium_abscessus_subsp_bolletii_BD__.RAST.CDS.955, Mycobacterium_abscessus_subsp_bolletii_BD__.RAST.CDS.1179, Mycobacterium_abscessus_subsp_bolletii_BD__.RAST.CDS.2696, 1091046.3.1556_40.peg, 1091046.3.2607_41.peg, 1091046.3.2606_42.peg, Mycobacterium_abscessus_subsp_bolletii_BD__.RAST.CDS.2385

Subsystem: Pentose phosphate pathway